1578165.6 (emmamglass/ProbioticsAndWomensHealth): Nicotinate and nicotinamide metabolism
Organism: Mycobacteroides saopaulense
17 reactions and 25 genes.
The model file names no subsystems; reactions are grouped by the subsystem or pathway that their identifiers have in BiGG, VMH, KEGG or MetaCyc, so a group may be only a fragment of its pathway.
Identifiers like msao:MYCSP_16250 are KEGG genes, often of other species, which seem to stand in for this genome's matching genes.

reaction | equation | compartment | EC | gene rule | PMID
NAD diphosphatase | H2O + NAD → Nicotinamide ribonucleotide + AMP + 2 H+ | cytosol | 3.6.1.22, 3.6.1.9 | msao:MYCSP_16250 or pcag:NCTC12856_02066 or mpa:MAP_3299c | -
Nicotinamide ribonucleotide phosphohydrolase | H2O + Nicotinamide ribonucleotide ⇌ Phosphate + N-Ribosylnicotinamide | cytosol | 3.1.3.5 | nen:NCHU2750_27610 or bana:BARAN1_0251 or avi:Avi_3711 | -
N-ribosylnicotinamide ribohydrolase | N-Ribosylnicotinamide + H2O → Nicotinamide + beta-D-Ribofuranose + H+ | cytosol | 3.2.2.-, 3.2.2.1 | msao:MYCSP_17125 | -
N-Ribosylnicotinamide:orthophosphate ribosyltransferase | Phosphate + N-Ribosylnicotinamide ⇌ H+ + Nicotinamide + Ribose 1-phosphate | cytosol | 2.4.2.1 | msao:MYCSP_16865 | -
Nicotinamidase | H2O + Nicotinamide ⇌ NH3 + Niacin | cytosol | 3.5.1.19, 3.5.1.4 | ave:Arcve_0872 or msao:MYCSP_06540 | -
Nicotinate Phosphoribosyltransferase | PPi + Nicotinate ribonucleotide ⇌ PRPP + Niacin | cytosol | 2.4.2.11 | aaxa:NCTC10138_01451 or msao:MYCSP_06550 | -
Nicotinate D-ribonucleoside:orthophosphate ribosyltransferase | Nicotinate D-ribonucleoside + Phosphate ⇌ H+ + Niacin + Ribose 1-phosphate | cytosol | 2.4.2.1 | msao:MYCSP_16865 | -
Atp:Nicotinamide-Nucleotide Adenylyltransferase, Nucleus | ATP + Nicotinamide ribonucleotide ⇌ NAD + PPi | cytosol | 2.7.7.1, 2.7.7.18 | msao:MYCSP_07345 or mul:MUL_3692 or gsn:YC6258_02135 | -
Nicotinamide-D-ribonucleotide amidohydrolase | H2O + Nicotinamide ribonucleotide ⇌ NH3 + Nicotinate ribonucleotide | cytosol | 3.5.1.42 | msao:MYCSP_10760 | -
Deamino-NAD+ nucleotidohydrolase | Deamido-NAD + H2O ⇌ AMP + 2 H+ + Nicotinate ribonucleotide | cytosol | 3.6.1.22, 3.6.1.9 | msao:MYCSP_16250 or pcag:NCTC12856_02066 or mpa:MAP_3299c | -
Nicotinate D-ribonucleotide phosphohydrolase | H2O + Nicotinate ribonucleotide → Nicotinate D-ribonucleoside + Phosphate | cytosol | 3.1.3.5 | nen:NCHU2750_27610 or bana:BARAN1_0251 or avi:Avi_3711 | -
Atp:Nicotinamide-Nucleotide Adenylyltransferase, Nucleus | ATP + Nicotinate ribonucleotide → PPi + Deamido-NAD | cytosol | 2.7.7.1, 2.7.7.18 | msao:MYCSP_07345 or mul:MUL_3692 or gsn:YC6258_02135 | -
Nad(+) Synthetase | ATP + NH3 + Deamido-NAD → NAD + PPi + AMP + 2 H+ | cytosol | 6.3.1.5, 6.3.5.1 | msao:MYCSP_15690 | -
Nad(P)(+) Transhydrogenase (B-Specific) | NAD + NADPH ⇌ NADH + NADP | cytosol | 1.6.1.1, 1.6.1.2, 1.6.1.3 | mche:BB28_23370 or mab:MAB_3032 or msao:MYCSP_21350 or msao:MYCSP_21340 | -
Rxnbwi-19.X | ATP + NAD ⇌ NADP + ADP + H+ | cytosol | 2.7.1.23 | afs:AFR_33235 or msao:MYCSP_11140 | -
L-Aspartate Oxidase | O2 + L-Aspartate → Iminoaspartate + H2O2 | cytosol | 1.4.3.16 | msao:MYCSP_11870 | -
Quinolinate Synthase | Glycerone-phosphate + Iminoaspartate → 2 H2O + Phosphate + H+ + Quinolinate | cytosol | 2.5.1.72 | msao:MYCSP_11875 | -